A KEGG organism pathway
Organism: Rhinichthys klamathensis goyatoka (western speckled dace) (Eukaryotes > Animals > Fishes > Cypriniformes)
Genes are placed on KEGG's reference pathway by orthology. The organism may not use every step.

[Reaction sequence 1]
(1) Lactosylceramide => GM3. CMP-N-acetylneuraminate + Lactosylceramide <=> CMP + GM3 (R05937, EC 2.4.3.9). Catalysed by lactosylceramide alpha-2,3-sialyltransferase (sialyltransferase 9): st3gal5 (130085474).
(2) GM3 => GD3. CMP-N-acetylneuraminate + GM3 <=> CMP + GD3 (R05940, EC 2.4.3.8). Catalysed by alpha-N-acetylneuraminate alpha-2,8-sialyltransferase (sialyltransferase 8A): st8sia1 (130092533).
(3) GD3 => GT3. CMP-N-acetylneuraminate + GD3 <=> CMP + GT3 (R05947, EC 2.4.3.8). Catalysed by alpha-N-acetylneuraminate alpha-2,8-sialyltransferase (sialyltransferase 8A): st8sia1.

[Further reactions]
* Lactosylceramide => GA2. UDP-N-acetyl-D-galactosamine + Lactosylceramide <=> UDP + GA2 (R05938, EC 2.4.1.92). Catalysed by (N-Acetylneuraminyl)-galactosylglucosylceramide N-acetylgalactosaminyltransferase: b4galnt1a (130073611), b4galnt1b (130087557).
* GA2 => Asialo-GM1. UDP-D-galactose + GA2 <=> UDP + Asialo-GM1 (R05956, EC 2.4.1.62). Catalysed by ganglioside galactosyltransferase: b3galt4 (130082159).
* Asialo-GM1 => GM1b. CMP-N-acetylneuraminate + Asialo-GM1 <=> CMP + GM1b (R05957, EC 2.4.3.2). Catalysed by beta-galactoside alpha-2,3-sialyltransferase (sialyltransferase 4B): st3gal2 (130087738).
* GM1b => GD1a. CMP-N-acetylneuraminate + GM1b <=> CMP + GD1a (R05959, EC 2.4.3.7). Catalysed by N-acetylgalactosaminide alpha-2,6-sialyltransferase (sialyltransferase 7C): st6galnac3 (130097518); N-acetylgalactosaminide alpha-2,6-sialyltransferase (sialyltransferase 7D): st6galnac4 (130100626); N-acetylgalactosaminide alpha-2,6-sialyltransferase (sialyltransferase 7E): st6galnac5a (130097507); N-acetylgalactosaminide alpha-2,6-sialyltransferase (sialyltransferase 7F): st6galnac6 (130100616).
* GM3 => GM2. UDP-N-acetyl-D-galactosamine + GM3 <=> UDP + GM2 (R05939, EC 2.4.1.92). Catalysed by (N-Acetylneuraminyl)-galactosylglucosylceramide N-acetylgalactosaminyltransferase: b4galnt1a, b4galnt1b.
* GM2 => GM1. UDP-D-galactose + GM2 <=> UDP + GM1 (R05941, EC 2.4.1.62). Catalysed by ganglioside galactosyltransferase: b3galt4.
* GM1 => GD1a. CMP-N-acetylneuraminate + GM1 <=> CMP + GD1a (R05942, EC 2.4.3.2). Catalysed by beta-galactoside alpha-2,3-sialyltransferase (sialyltransferase 4B): st3gal2.
* GD1a => GT1aalpha. CMP-N-acetylneuraminate + GD1a <=> CMP + GT1aalpha (R05945). Catalysed by N-acetylgalactosaminide alpha-2,6-sialyltransferase (sialyltransferase 7F): st6galnac6.
* GM2 => GM3. GM2 + H2O <=> GM3 + N-Acetyl-D-galactosamine (R06004, EC 3.2.1.52). Catalysed by hexosaminidase: hexb (130076340), hexa (130099359).
* GD3 => GD2. UDP-N-acetyl-D-galactosamine + GD3 <=> UDP + GD2 (R05946, EC 2.4.1.92). Catalysed by (N-Acetylneuraminyl)-galactosylglucosylceramide N-acetylgalactosaminyltransferase: b4galnt1a, b4galnt1b.
* GD2 => GD1b. UDP-D-galactose + GD2 <=> UDP + GD1b (R05948, EC 2.4.1.62). Catalysed by ganglioside galactosyltransferase: b3galt4.
* GD1b => GT1b. CMP-N-acetylneuraminate + GD1b <=> CMP + GT1b (R05949, EC 2.4.3.2). Catalysed by beta-galactoside alpha-2,3-sialyltransferase (sialyltransferase 4B): st3gal2.
* GT1b => GQ1balpha. CMP-N-acetylneuraminate + GT1b <=> CMP + GQ1balpha (R05951). Catalysed by N-acetylgalactosaminide alpha-2,6-sialyltransferase (sialyltransferase 7F): st6galnac6.
* GT3 => GT2. UDP-N-acetyl-D-galactosamine + GT3 <=> UDP + GT2 (R05952, EC 2.4.1.92). Catalysed by (N-Acetylneuraminyl)-galactosylglucosylceramide N-acetylgalactosaminyltransferase: b4galnt1a, b4galnt1b.
* GT2 => GT1c. UDP-D-galactose + GT2 <=> UDP + GT1c (R05953, EC 2.4.1.62). Catalysed by ganglioside galactosyltransferase: b3galt4.

Name of this pathway: Glycosphingolipid biosynthesis - ganglio series - Rhinichthys klamathensis goyatoka (western speckled dace)
KEGG pathway rkg00604
Class: Metabolism > Glycan biosynthesis and metabolism

[Modules complete in this genome]
* Glycosphingolipid biosynthesis, ganglio series, LacCer => GT3 (M00069)
